Pathway: Naphthalene degradation - Cytobacillus solani
KEGG pathway csoa00626
Organism: Cytobacillus solani (Prokaryotes > Bacteria > Bacilli > Cytobacillus)
Derived from the reference map by orthology, which does not show that the pathway is active here.
Only part of this genome's gene assignments is listed here.
Class: Metabolism > Xenobiotics biodegradation and metabolism

[Reactions]
- 1-Hydroxymethylnaphthalene => 1-Naphthaldehyde. 1-Hydroxymethylnaphthalene + NAD+ <=> 1-Naphthaldehyde + NADH + H+ (R06917, EC 1.1.1.1). Catalysed by S-(hydroxymethyl)glutathione dehydrogenase / alcohol dehydrogenase: LIS82_14100.
- (2-Naphthyl)methanol => 2-Naphthaldehyde. (2-Naphthyl)methanol + NAD+ <=> 2-Naphthaldehyde + NADH + H+ (R06927, EC 1.1.1.1). Catalysed by S-(hydroxymethyl)glutathione dehydrogenase / alcohol dehydrogenase: LIS82_14100.
